# Peptidoglycan biosynthesis - Enterococcus lactis
KEGG pathway elac00550
Organism: Enterococcus lactis (Prokaryotes > Bacteria > Bacilli > Enterococcus)
Derived from the reference map by orthology, which does not show that the pathway is active here.
Class: Metabolism > Glycan biosynthesis and metabolism

Peptidoglycan is a macromolecule made of long aminosugar strands cross-linked by short peptides. It forms the cell wall in bacteria surrounding the cytoplasmic membrane. The glycan strands are typically comprised of repeating N-acetylglucosamine (GlcNAc) and N-acetylmuramic acid (MurNAc) disaccharides. Each MurNAc is linked to a peptide of three to five amino acid residues. Disaccharide subunits are first assembled on the cytoplasmic side of the bacterial membrane on a polyisoprenoid anchor (lipid I and II). Polymerization of disaccharide subunits by transglycosylases and cross-linking of glycan strands by transpeptidases occur on the other side of the membrane. Bacterial cell wall biosynthesis inhibitors form a major class of antibiotics.

## Reactions
UDP-N-acetyl-alpha-D-glucosamine => UDP-N-acetyl-3-(1-carboxyvinyl)-D-glucosamine. Phosphoenolpyruvate + UDP-N-acetyl-alpha-D-glucosamine <=> UDP-N-acetyl-3-(1-carboxyvinyl)-D-glucosamine + Orthophosphate (R00660, EC 2.5.1.7). Catalysed by UDP-N-acetylglucosamine 1-carboxyvinyltransferase: I4Q40_10205, murA (I4Q40_04005).
UDP-N-acetyl-3-(1-carboxyvinyl)-D-glucosamine => UDP-N-acetylmuramate. UDP-N-acetylmuramate + NAD+ <=> UDP-N-acetyl-3-(1-carboxyvinyl)-D-glucosamine + NADH + H+ (R03191, EC 1.3.1.98). Catalysed by UDP-N-acetylmuramate dehydrogenase: murB (I4Q40_03430).
UDP-N-acetylmuramate => UDP-N-acetylmuramoyl-L-alanine. ATP + UDP-N-acetylmuramate + L-Alanine <=> ADP + Orthophosphate + UDP-N-acetylmuramoyl-L-alanine (R03193, EC 6.3.2.8). Catalysed by UDP-N-acetylmuramate--alanine ligase: I4Q40_05790.
UDP-N-acetylmuramoyl-L-alanine => UDP-N-acetylmuramoyl-L-alanyl-D-glutamate. ATP + UDP-N-acetylmuramoyl-L-alanine + D-Glutamate <=> ADP + Orthophosphate + UDP-N-acetylmuramoyl-L-alanyl-D-glutamate (R02783, EC 6.3.2.9). Catalysed by UDP-N-acetylmuramoylalanine--D-glutamate ligase: I4Q40_09815.
UDP-N-acetylmuramoyl-L-alanyl-gamma-D-glutamyl-L-lysine + D-Alanyl-D-alanine => UDPMurNAc(oyl-L-Ala-D-gamma-Glu-L-Lys-D-Ala-D-Ala). ATP + UDP-N-acetylmuramoyl-L-alanyl-gamma-D-glutamyl-L-lysine + D-Alanyl-D-alanine <=> ADP + Orthophosphate + UDPMurNAc(oyl-L-Ala-D-gamma-Glu-L-Lys-D-Ala-D-Ala) (R04573, EC 6.3.2.10). Catalysed by UDP-N-acetylmuramoyl-tripeptide--D-alanyl-D-alanine ligase: I4Q40_09130, I4Q40_00970.
UDPMurNAc(oyl-L-Ala-D-gamma-Glu-L-Lys-D-Ala-D-Ala) + di-trans,poly-cis-Undecaprenyl phosphate => MurAc(oyl-L-Ala-D-gamma-Glu-L-Lys-D-Ala-D-Ala)-diphospho-undecaprenol. UDPMurNAc(oyl-L-Ala-D-gamma-Glu-L-Lys-D-Ala-D-Ala) + di-trans,poly-cis-Undecaprenyl phosphate <=> UMP + MurAc(oyl-L-Ala-D-gamma-Glu-L-Lys-D-Ala-D-Ala)-diphospho-undecaprenol (R05629, EC 2.7.8.13). Catalysed by phospho-N-acetylmuramoyl-pentapeptide-transferase: I4Q40_09820.
MurAc(oyl-L-Ala-D-gamma-Glu-L-Lys-D-Ala-D-Ala)-diphospho-undecaprenol => Undecaprenyl-diphospho-N-acetylmuramoyl-(N-acetylglucosamine)-L-alanyl-gamma-D-glutamyl-L-lysyl-D-alanyl-D-alanine. MurAc(oyl-L-Ala-D-gamma-Glu-L-Lys-D-Ala-D-Ala)-diphospho-undecaprenol + UDP-N-acetyl-alpha-D-glucosamine <=> Undecaprenyl-diphospho-N-acetylmuramoyl-(N-acetylglucosamine)-L-alanyl-gamma-D-glutamyl-L-lysyl-D-alanyl-D-alanine + UDP (R05662, EC 2.4.1.227). Catalysed by UDP-N-acetylglucosamine--N-acetylmuramyl-(pentapeptide) pyrophosphoryl-undecaprenol N-acetylglucosamine transferase: murG (I4Q40_09810).
Undecaprenyl-diphospho-N-acetylmuramoyl-(N-acetylglucosamine)-L-alanyl-gamma-D-glutamyl-L-lysyl-D-alanyl-D-alanine => Undecaprenyl-diphospho-N-acetylmuramoyl-(N-acetylglucosamine)-L-alanyl-D-isoglutaminyl-L-lysyl-D-alanyl-D-alanine. ATP + Undecaprenyl-diphospho-N-acetylmuramoyl-(N-acetylglucosamine)-L-alanyl-gamma-D-glutamyl-L-lysyl-D-alanyl-D-alanine + Ammonia <=> ADP + Orthophosphate + Undecaprenyl-diphospho-N-acetylmuramoyl-(N-acetylglucosamine)-L-alanyl-D-isoglutaminyl-L-lysyl-D-alanyl-D-alanine (R05030, EC 6.3.5.13). Catalysed by lipid II isoglutaminyl synthase (glutamine-hydrolysing): I4Q40_10935; lipid II isoglutaminyl synthase (glutamine-hydrolysing): I4Q40_10930.
UDP-N-acetylmuramoyl-L-alanyl-D-glutamate => UDP-N-acetylmuramoyl-L-alanyl-gamma-D-glutamyl-meso-2,6-diaminopimelate. ATP + UDP-N-acetylmuramoyl-L-alanyl-D-glutamate + meso-2,6-Diaminoheptanedioate <=> ADP + Orthophosphate + UDP-N-acetylmuramoyl-L-alanyl-gamma-D-glutamyl-meso-2,6-diaminopimelate (R02788, EC 6.3.2.13). Catalysed by UDP-N-acetylmuramoyl-L-alanyl-D-glutamate--2,6-diaminopimelate ligase: I4Q40_11975.
UDP-N-acetylmuramoyl-L-alanyl-gamma-D-glutamyl-meso-2,6-diaminopimelate + D-Alanyl-D-alanine => UDP-N-acetylmuramoyl-L-alanyl-D-glutamyl-6-carboxy-L-lysyl-D-alanyl-D-alanine. ATP + UDP-N-acetylmuramoyl-L-alanyl-gamma-D-glutamyl-meso-2,6-diaminopimelate + D-Alanyl-D-alanine <=> ADP + Orthophosphate + UDP-N-acetylmuramoyl-L-alanyl-D-glutamyl-6-carboxy-L-lysyl-D-alanyl-D-alanine (R04617, EC 6.3.2.10). Catalysed by UDP-N-acetylmuramoyl-tripeptide--D-alanyl-D-alanine ligase: I4Q40_09130, I4Q40_00970.
UDP-N-acetylmuramoyl-L-alanyl-D-glutamyl-6-carboxy-L-lysyl-D-alanyl-D-alanine + di-trans,poly-cis-Undecaprenyl phosphate => Undecaprenyl-diphospho-N-acetylmuramoyl-L-alanyl-D-glutamyl-meso-2,6-diaminopimeloyl-D-alanyl-D-alanine. UDP-N-acetylmuramoyl-L-alanyl-D-glutamyl-6-carboxy-L-lysyl-D-alanyl-D-alanine + di-trans,poly-cis-Undecaprenyl phosphate <=> UMP + Undecaprenyl-diphospho-N-acetylmuramoyl-L-alanyl-D-glutamyl-meso-2,6-diaminopimeloyl-D-alanyl-D-alanine (R05630, EC 2.7.8.13). Catalysed by phospho-N-acetylmuramoyl-pentapeptide-transferase: I4Q40_09820.
Undecaprenyl-diphospho-N-acetylmuramoyl-L-alanyl-D-glutamyl-meso-2,6-diaminopimeloyl-D-alanyl-D-alanine => Undecaprenyl-diphospho-N-acetylmuramoyl-(N-acetylglucosamine)-L-alanyl-D-glutamyl-meso-2,6-diaminopimeloyl-D-alanyl-D-alanine. Undecaprenyl-diphospho-N-acetylmuramoyl-L-alanyl-D-glutamyl-meso-2,6-diaminopimeloyl-D-alanyl-D-alanine + UDP-N-acetyl-alpha-D-glucosamine <=> Undecaprenyl-diphospho-N-acetylmuramoyl-(N-acetylglucosamine)-L-alanyl-D-glutamyl-meso-2,6-diaminopimeloyl-D-alanyl-D-alanine + UDP (R05032, EC 2.4.1.227). Catalysed by UDP-N-acetylglucosamine--N-acetylmuramyl-(pentapeptide) pyrophosphoryl-undecaprenol N-acetylglucosamine transferase: murG.
UDP-N-acetyl-3-(1-carboxyvinyl)-D-glucosamine => UDP-N-acetylmuramate. UDP-N-acetylmuramate + NADP+ <=> UDP-N-acetyl-3-(1-carboxyvinyl)-D-glucosamine + NADPH + H+ (R03192, EC 1.3.1.98). Catalysed by UDP-N-acetylmuramate dehydrogenase: murB.
D-Alanine <=> D-Alanyl-D-alanine. ATP + 2 D-Alanine <=> ADP + Orthophosphate + D-Alanyl-D-alanine (R01150, EC 6.3.2.4). Catalysed by D-alanine-D-alanine ligase: I4Q40_00965.
di-trans,poly-cis-Undecaprenol => di-trans,poly-cis-Undecaprenyl phosphate. ATP + di-trans,poly-cis-Undecaprenol <=> ADP + di-trans,poly-cis-Undecaprenyl phosphate (R05626, EC 2.7.1.66). Catalysed by undecaprenol kinase: I4Q40_04360.
trans,trans-Farnesyl diphosphate => di-trans,poly-cis-Undecaprenyl diphosphate. trans,trans-Farnesyl diphosphate + 8 Isopentenyl diphosphate <=> di-trans,poly-cis-Undecaprenyl diphosphate + 8 Diphosphate (R06447, EC 2.5.1.31). Catalysed by undecaprenyl diphosphate synthase: I4Q40_05195.
di-trans,poly-cis-Undecaprenyl diphosphate => di-trans,poly-cis-Undecaprenyl phosphate. di-trans,poly-cis-Undecaprenyl diphosphate + H2O <=> di-trans,poly-cis-Undecaprenyl phosphate + Orthophosphate (R05627, EC 3.6.1.27). Catalysed by undecaprenyl-diphosphatase: I4Q40_07625; undecaprenyl-diphosphatase: I4Q40_12025, I4Q40_02700.

## Other genes on the map
I4Q40_06545: PBP1A family penicillin-binding protein [K05366; EC 2.4.99.28, 3.4.16.4]
I4Q40_11895: PBP1A family penicillin-binding protein [K12555; EC 2.4.99.28, 3.4.16.4]
I4Q40_07225: penicillin-binding transpeptidase domain-containing protein [K18149]
I4Q40_04490: D-alanyl-D-alanine carboxypeptidase [K07258; EC 3.4.16.4]
I4Q40_07920: M15 family metallopeptidase [K07260; EC 3.4.17.14]
I4Q40_04245: penicillin-binding protein [K03693]
I4Q40_08880: penicillin-binding protein 2 [K00687]
I4Q40_09825: penicillin-binding protein [K12556]
